Secondary metabolism > phenolics > flavonoid biosynthesis > polyketide/acetate pathway > acetyl-CoA carboxylase (ACC)
Hordeum vulgare, MapMan bin assignment (PLAZA 5.0)

Identifier: 9.2.2.1.4
Parent bin: Secondary metabolism > phenolics > flavonoid biosynthesis > polyketide/acetate pathway

Genes assigned to this bin (3):
- Horvu_MOREX_5H01G695700
- Horvu_MOREX_3H01G646100
- Horvu_MOREX_2H01G061200
